Pyrimidine biosynthesis in Kyrpidia tusciae DSM 2912

Genome GCF_000092905.1 (Bacilli); 9 of 10 orthologous groups present.

- PyrB, Asparta (COG0540; Hte carbamoyltransferase, catalytic subunit): BTUS_RS06650 (WP_013075348.1, 344 aa)
- AllB, Dihydroorotase (COG0044; EC 3.5.2.3): BTUS_RS06705 (WP_013075359.1, 461 aa), BTUS_RS10195 (WP_013076000.1, 469 aa)
  (S)-dihydroorotate + H2O = N-carbamoyl-L-aspartate + H(+)
- PyrD, Dihydroorotate dehydrogenase (COG0167; EC 1.3.5.2): BTUS_RS06670 (WP_041305203.1, 308 aa), BTUS_RS06690 (WP_013075356.1, 318 aa)
  (S)-dihydroorotate + a quinone = orotate + a quinol
- PyrE, Orotate phosphoribosyltransferase (COG0461; EC 2.4.2.10): BTUS_RS11920 (WP_013076322.1, 219 aa)
  orotidine 5'-phosphate + diphosphate = orotate + 5-phospho-alpha-D-ribose 1-diphosphate
- PyrF, Orotidine-5'-phosphate decarboxylase (COG0284; EC 4.1.1.23): BTUS_RS06675 (WP_013075353.1, 248 aa)
  orotidine 5'-phosphate + H(+) = UMP + CO2
- Adk, Adenylate kinase (COG0563; EC 2.7.4.3): BTUS_RS00905 (WP_013074245.1, 217 aa)
  AMP + ATP = 2 ADP
- PyrH, Uridylate kinase (COG0528; EC 2.7.4.22): BTUS_RS07595 (WP_013075528.1, 241 aa)
  UMP + ATP = UDP + ADP
- Ndk, Nucleoside diphosphate kinase (COG0105; EC 2.7.4.6): BTUS_RS08715 (WP_041305484.1, 147 aa)
  (1) a ribonucleoside 5'-diphosphate + ATP = a ribonucleoside 5'-triphosphate + ADP. (2) a 2'-deoxyribonucleoside 5'-diphosphate + ATP = a 2'-deoxyribonucleoside 5'-triphosphate + ADP
- PyrG, CTP synthase (UTP-ammonia lyase) (COG0504; EC 6.3.4.2): BTUS_RS16265 (WP_013077158.1, 544 aa)
  UTP + L-glutamine + ATP + H2O = CTP + L-glutamate + ADP + phosphate + 2 H(+)
Not found in this genome: PyrC (COG0418)
